Organism: Beta vulgaris
Source: MapMan bin assignment (PLAZA 5.0)

Genes assigned to this bin (1):
- EL10Ac6g14004

MapMan bin: Vesicle trafficking > post-Golgi trafficking > clathrin coated vesicle (CCV) machinery > CCV plasma membrane detachment > dynamin (DRP2)
Identifier: 22.3.1.9.1
Parent bin: Vesicle trafficking > post-Golgi trafficking > clathrin coated vesicle (CCV) machinery > CCV plasma membrane detachment
